9823 (GEMsforTrophicLevels): Glutathione metabolism
Organism: Sus scrofa
17 reactions and 29 genes.

1. HMR_3933, EC 1.1.1.284
   formylglutathione + H+ + NADH <-> hydroxymethylglutathione + NAD+  (cytosol)
   Genes: ADH5
   Evidence: PMID 18288723

2. HMR_3937, EC 3.1.2.12
   formylglutathione + H2O -> formate + GSH + H+  (cytosol)
   Genes: ESD
   Evidence: PMID 18288723

3. HMR_4116, EC 1.11.1.9, 1.11.1.15
   2 GSH + H2O2 -> GSSG + 2 H2O  (cytosol)
   Genes: GPX6 or GPX5 or GPX2 or PRDX1 or PRDX3 or PRDX5 or PRDX2 or GPX8 or PRDX6 or GPX4 or ENSSSCG00000033727 or GPX3 or GPX7
   Evidence: PMID 12427732, 2229017, 25178, 28781, 4209402, 6882790, 7437054

4. HMR_3868, EC 1.8.1.7
   GSSG + H+ + NADH -> 2 GSH + NAD+  (cytosol)
   Genes: GSR
   Evidence: PMID 10781871, 12821209, 237878, 31912, 4380255, 8981046, 9621574

5. HMR_4175, EC 2.3.2.2, 3.4.11.4
   GSH + H2O -> cys-gly + glutamate  (cytosol)
   Genes: GGT7 or GGT5 or GGT1 or GGT6
   Evidence: PMID 1968061, 3511062

6. HMR_4328, EC 3.4.11.1, 3.4.11.2
   cys-gly + H2O -> cysteine + glycine  (cytosol)
   Genes: ANPEP or NPEPPS or LAP3
   Evidence: PMID 16189153, 9751082

7. HMR_4324, EC 6.3.2.2
   ATP + cysteine + glutamate -> ADP + gamma-glutamyl-cysteine + H+ + Pi  (cytosol)
   Genes: GCLC and GCLM
   Evidence: PMID 10218110, 10978506

8. HMR_4326, EC 6.3.2.3
   ATP + gamma-glutamyl-cysteine + glycine -> ADP + GSH + H+ + Pi  (cytosol)
   Genes: GSS
   Evidence: PMID 10978506, 11080313, 2888673

9. HMR_8769, EC 2.3.2.2
   alanine [cytosol] + GSH [cytosol] -> (5-L-glutamyl)-L-amino acid [extracellular] + cys-gly [extracellular]
   Genes: GGT7 or GGT5 or GGT1 or GGT6

10. HMR_8770, EC 2.3.2.4
   (5-L-glutamyl)-L-amino acid [extracellular] -> 5-oxoproline [cytosol] + alanine [cytosol]
   Genes: GGACT or GGCT

11. HMR_3889, EC 3.5.2.9
   5-oxoproline + ATP + 2 H2O -> ADP + glutamate + H+ + Pi  (cytosol)
   Genes: OPLAH
   Evidence: PMID 10078874, 9516961

12. HMR_4329, EC 3.4.11.1, 3.4.11.2
   cys-gly + H2O -> cysteine + glycine  (extracellular)
   Genes: ANPEP or NPEPPS or LAP3
   Evidence: PMID 16189153, 9751082

13. HMR_4708, EC 2.3.2.4
   gamma-glutamyl-cysteine -> 5-oxoproline + cysteine  (cytosol)
   Genes: GGACT or GGCT
   Evidence: PMID 6137189

14. HMR_4120, EC 1.11.1.9, 1.11.1.15
   2 GSH + H2O2 -> GSSG + 2 H2O  (extracellular)
   Genes: GPX6 or GPX5 or GPX2 or PRDX1 or PRDX3 or PRDX5 or PRDX2 or GPX8 or PRDX6 or GPX4 or ENSSSCG00000033727 or GPX3 or GPX7
   Evidence: PMID 12427732, 2229017, 25178, 28781, 4209402, 6882790, 7437054

15. HMR_4176, EC 2.3.2.2, 3.4.11.4
   GSH + H2O -> cys-gly + glutamate  (extracellular)
   Genes: GGT7 or GGT5 or GGT1 or GGT6
   Evidence: PMID 1968061, 3511062

16. HMR_3869, EC 1.8.1.7
   GSSG + H+ + NADH -> 2 GSH + NAD+  (mitochondria)
   Genes: GSR
   Evidence: PMID 10781871, 12821209, 237878, 31912, 4380255, 8981046, 9621574

17. HMR_4121, EC 1.11.1.9, 1.11.1.15
   2 GSH + H2O2 -> GSSG + 2 H2O  (mitochondria)
   Genes: GPX6 or GPX5 or GPX2 or PRDX1 or PRDX3 or PRDX5 or PRDX2 or GPX8 or PRDX6 or GPX4 or ENSSSCG00000033727 or GPX3 or GPX7
   Evidence: PMID 12427732, 2229017, 25178, 28781, 4209402, 6882790, 7437054